Minicystis-rosea (paromita98/RECONSTRUCTION-OF-GENOME-SCALE-METABOLIC-MODEL): CARBOX-HYDROX-BUT-CYC
Organism: Minicystis rosea
58 reactions and 23 genes.

reaction | equation | compartment | EC | gene rule | PMID
(S)-malate:NAD+ oxidoreductase | NAD + L-Malate <-> H+ + NADH + Oxaloacetate | cytosol | 1.1.1.37 | NZ_CP016211_1_13139502_13138576 | -
(S)-malate hydro-lyase (fumarate-forming) | L-Malate <-> H2O + Fumarate | cytosol | 4.2.1.2 | NZ_CP016211_1_11113102_11111726 or NZ_CP016211_1_14365891_14364290 or NZ_CP016211_1_1559109_1557739 | -
fumarate reductase | Fumarate + Menaquinol 8 -> Succinate + Menaquinone 8 | cytosol | 1.3.5.1 | NZ_CP016211_1_10595290_10594667 or NZ_CP016211_1_7375714_7374044 | -
Succinate:CoA ligase (ADP-forming) | ATP + CoA + Succinate <-> ADP + Phosphate + Succinyl-CoA | cytosol | 6.2.1.5 | NZ_CP016211_1_10064268_10063198 | -
succinate dehydrogenase (menaquinol 7:0 proton) | Fumarate [cytosol] + mql7 [extracellular space] <-> Succinate [cytosol] + Menaquinone 7 [extracellular space] | several | 1.3.5.1 | NZ_CP016211_1_10595290_10594667 or NZ_CP016211_1_7375714_7374044 | -
fumarate reductase | Fumarate + 2-Demethylmenaquinol 8 -> Succinate + 2-Demethylmenaquinone 8 | cytosol | 1.3.5.1 | NZ_CP016211_1_10595290_10594667 or NZ_CP016211_1_7375714_7374044 | -
fumarate reductase | Fumarate + Menaquinol6 -> Succinate + Menaquinone6 | cytosol | 1.3.5.1, 1.3.5.4 | NZ_CP016211_1_7375714_7374044 | -
succinate dehydrogenase (methylmenaquinol 7: 0proton) | Fumarate [cytosol] + methymenaquinol 7 [extracellular space] -> Succinate [cytosol] + methylmenaquinone 7 [extracellular space] | several | 1.3.5.1 | NZ_CP016211_1_10595290_10594667 or NZ_CP016211_1_7375714_7374044 | -
(S)-3-Hydroxybutanoyl-CoA:NAD+ oxidoreductase | NAD + (S)-3-Hydroxybutyryl-CoA <-> H+ + NADH + Acetoacetyl-CoA | cytosol | 1.1.1.35 | NZ_CP016211_1_11580693_11578555 or NZ_CP016211_1_3588381_3586222 | -
Acetyl-CoA:acetyl-CoA C-acetyltransferase | 2 Acetyl-CoA <-> CoA + Acetoacetyl-CoA | cytosol | 2.3.1.16, 2.3.1.9 | NZ_CP016211_1_11582027_11580825 or NZ_CP016211_1_11746248_11747453 or NZ_CP016211_1_11976313_11975165 or NZ_CP016211_1_12117659_12118888 or NZ_CP016211_1_13986125_13987357 or NZ_CP016211_1_3589610_3588408 or NZ_CP016211_1_3790429_3789248 | -
Itaconate:CoA ligase (ADP-forming) | H+ + ATP + CoA + Itaconate <-> ADP + Phosphate + Itaconyl-CoA | cytosol | 6.2.1.5 | NZ_CP016211_1_10064268_10063198 | -
3-Hydroxypropionyl-CoA hydro-lyase | 3-Hydroxypropanoyl-CoA <-> H2O + Acrylyl-CoA | cytosol | 4.2.1.17 | NZ_CP016211_1_11580693_11578555 or NZ_CP016211_1_3588339_3586228 | -
3-Hydroxyisopentyl-CoA hydro-lyase | 3-Hydroxyisovaleryl-CoA <-> H+ + H2O + Dimethylacryloyl-CoA | cytosol | 4.2.1.17 | NZ_CP016211_1_11580693_11578555 or NZ_CP016211_1_3588339_3586228 | -
(S)-3-Hydroxydodecanoyl-CoA hydro-lyase | (S)-3-Hydroxydodecanoyl-CoA <-> H2O + (2E)-Dodecenoyl-CoA | cytosol | 4.2.1.74 | NZ_CP016211_1_11580693_11578555 or NZ_CP016211_1_3588339_3586228 | -
(2S,3S)-3-Hydroxy-2-methylbutanoyl-CoA hydro-liase | 2-methyl-3-hydroxy-butyryl-CoA <-> H2O + Tiglyl-CoA | cytosol | 4.2.1.17 | NZ_CP016211_1_11580693_11578555 or NZ_CP016211_1_3588339_3586228 | -
Enoyl-CoA-hydratase-1 | H+ + H2O + Tiglyl-CoA <-> 3-Hydroxy-2-methyl-butyryl-CoA | cytosol | 4.2.1.17 | NZ_CP016211_1_11580693_11578555 or NZ_CP016211_1_3588339_3586228 | -
(S)-3-Hydroxyisobutyryl-CoA hydro-lyase | H2O + Methacrylyl-CoA <-> (S)-3-Hydroxyisobutyryl-CoA | cytosol | 4.2.1.17 | NZ_CP016211_1_11580693_11578555 or NZ_CP016211_1_3588339_3586228 | -
(S)-3-Hydroxyhexadecanoyl-CoA:NAD+ oxidoreductase | NAD + (S)-3-Hydroxyhexadecanoyl-CoA <-> H+ + NADH + 3-Oxopalmitoyl-CoA | cytosol | 1.1.1.35 | NZ_CP016211_1_11580693_11578555 or NZ_CP016211_1_3588381_3586222 | -
(S)-3-Hydroxyhexadecanoyl-CoA hydro-lyase | (S)-3-Hydroxyhexadecanoyl-CoA <-> H2O + (2E)-Hexadecenoyl-CoA | cytosol | 4.2.1.74 | NZ_CP016211_1_11580693_11578555 or NZ_CP016211_1_3588339_3586228 | -
(S)-3-Hydroxydodecanoyl-CoA:NAD+ oxidoreductase | NAD + (S)-3-Hydroxydodecanoyl-CoA <-> H+ + NADH + 3-Oxododecanoyl-CoA | cytosol | 1.1.1.35 | NZ_CP016211_1_11580693_11578555 or NZ_CP016211_1_3588381_3586222 | -
(S)-Hydroxydecanoyl-CoA:NAD+ oxidoreductase | NAD + (S)-Hydroxydecanoyl-CoA <-> H+ + NADH + 3-Oxodecanoyl-CoA | cytosol | 1.1.1.35 | NZ_CP016211_1_11580693_11578555 or NZ_CP016211_1_3588381_3586222 | -
(S)-Hydroxydecanoyl-CoA hydro-lyase | (S)-Hydroxydecanoyl-CoA <-> H2O + (2E)-Decenoyl-CoA | cytosol | 4.2.1.74 | NZ_CP016211_1_11580693_11578555 or NZ_CP016211_1_3588339_3586228 | -
(S)-Hydroxyoctanoyl-CoA:NAD+ oxidoreductase | NAD + (S)-Hydroxyoctanoyl-CoA <-> H+ + NADH + 3-Oxooctanoyl-CoA | cytosol | 1.1.1.35 | NZ_CP016211_1_11580693_11578555 or NZ_CP016211_1_3588381_3586222 | -
(S)-Hydroxyoctanoyl-CoA hydro-lyase | (S)-Hydroxyoctanoyl-CoA <-> H2O + (2E)-Octenoyl-CoA | cytosol | 4.2.1.74 | NZ_CP016211_1_11580693_11578555 or NZ_CP016211_1_3588339_3586228 | -
(S)-Hydroxyhexanoyl-CoA:NAD+ oxidoreductase | NAD + (S)-Hydroxyhexanoyl-CoA <-> H+ + NADH + 3-Oxohexanoyl-CoA | cytosol | 1.1.1.35 | NZ_CP016211_1_11580693_11578555 or NZ_CP016211_1_3588381_3586222 | -
butanoyl-CoA:acetyl-CoA C-butanoyltransferase | Acetyl-CoA + Butyryl-CoA <-> CoA + 3-Oxohexanoyl-CoA | cytosol | 2.3.1.16, 2.3.1.9 | NZ_CP016211_1_11582027_11580759 or NZ_CP016211_1_11746263_11747450 | -
(S)-Hydroxyhexanoyl-CoA hydro-lyase | (S)-Hydroxyhexanoyl-CoA <-> H2O + (2E)-Hexenoyl-CoA | cytosol | 4.2.1.74 | NZ_CP016211_1_11580693_11578555 or NZ_CP016211_1_3588339_3586228 | -
3alpha,7alpha,24-trihydroxy-5beta-cholestanoyl-CoA:NAD+ oxidoreductase | NAD + 3alpha,7alpha,24-Trihydroxy-5beta-cholestanoyl-CoA <-> H+ + NADH + 3alpha,7alpha-Dihydroxy-5beta-24-oxocholestanoyl-CoA | cytosol | 1.1.1.35 | NZ_CP016211_1_11580693_11578555 or NZ_CP016211_1_3588381_3586222 | -
3alpha,7alpha,12alpha,24-tetrahydroxy-5beta-cholestanoyl-CoA:NAD+ oxidoreductase | NAD + 3alpha,7alpha,12alpha,24-Tetrahydroxy-5beta-cholestanoyl-CoA <-> H+ + NADH + 3alpha,7alpha,12alpha-Trihydroxy-5beta-24-oxocholestanoyl-CoA | cytosol | 1.1.1.35 | NZ_CP016211_1_11580693_11578555 or NZ_CP016211_1_3588381_3586222 | -
3alpha,7alpha,12alpha,24-tetrahydroxy-5beta-cholestanoyl-CoA:NAD+ oxidoreductase | NAD + (24R,25R)-3alpha,7alpha,12alpha,24-Tetrahydroxy-5beta-cholestan-26- oyl-CoA <-> H+ + NADH + 3alpha,7alpha,12alpha-Trihydroxy-5beta-24-oxocholestanoyl-CoA | cytosol | 1.1.1.35 | NZ_CP016211_1_11580693_11578555 or NZ_CP016211_1_3588381_3586222 | -
(3S)-3-Hydroxyacyl-CoA:NAD+ oxidoreductase | NAD + (Hydroxymethylphenyl)succinyl-CoA <-> H+ + NADH + Benzoylsuccinyl-CoA | cytosol | 1.1.1.35 | NZ_CP016211_1_11580693_11578555 or NZ_CP016211_1_3588381_3586222 | -
cis-2-Methyl-5-isopropylhexa-2,5-dienoyl-CoA hydro-lyase | H2O + cis-2-Methyl-5-isopropylhexa-2,5-dienoyl-CoA <-> 3-Hydroxy-2,6-dimethyl-5-methylene-heptanoyl-CoA | cytosol | 4.2.1.17 | NZ_CP016211_1_11580693_11578555 or NZ_CP016211_1_3588339_3586228 | -
trans-2-Methyl-5-isopropylhexa-2,5-dienoyl-CoA hydro-lyase | H2O + trans-2-Methyl-5-isopropylhexa-2,5-dienoyl-CoA <-> 3-Hydroxy-2,6-dimethyl-5-methylene-heptanoyl-CoA | cytosol | 4.2.1.17 | NZ_CP016211_1_11580693_11578555 or NZ_CP016211_1_3588339_3586228 | -
(S)-3-hydroxyacyl-CoA:NAD+ oxidoreductase | H+ + NADH + 3-Oxoadipyl-CoA -> NAD + (3S)-3-Hydroxyadipyl-CoA | cytosol | 1.1.1.35 | NZ_CP016211_1_11580693_11578555 or NZ_CP016211_1_3588381_3586222 | -
(3S)-3-hydroxyacyl-CoA hydro-lyase | H2O + 5-Carboxy-2-pentenoyl-CoA <-> H+ + (3S)-3-Hydroxyadipyl-CoA | cytosol | 4.2.1.17 | NZ_CP016211_1_11580693_11578555 or NZ_CP016211_1_3588339_3586228 | -
(3S)-3-Hydroxyacyl-CoA:NAD+ oxidoreductase | NAD + (S)-3-Hydroxyacyl-CoA <-> H+ + NADH + 3-Oxoacyl-CoA | cytosol | 1.1.1.35 | NZ_CP016211_1_11580693_11578555 or NZ_CP016211_1_3588381_3586222 | -
(3S)-3-Hydroxyacyl-CoA hydro-lyase | (S)-3-Hydroxyacyl-CoA <-> H2O + trans-2-Enoyl-CoA | cytosol | 4.2.1.74 | NZ_CP016211_1_11580693_11578555 or NZ_CP016211_1_3588339_3586228 | -
(3R)-3-Hydroxyacyl-CoA hydro-lyase | (R)-3-Hydroxyacyl-CoA <-> H2O + cis-2,3-Dehydroacyl-CoA | cytosol | 4.2.1.17 | NZ_CP016211_1_11580693_11578555 or NZ_CP016211_1_3588339_3586228 | -
(S)-3-Hydroxytetradecanoyl-CoA:NAD+ oxidoreductase | H+ + NADH + 3-Oxotetradecanoyl-CoA -> NAD + (S)-3-Hydroxytetradecanoyl-CoA | cytosol | 1.1.1.35 | NZ_CP016211_1_11580693_11578555 or NZ_CP016211_1_3588381_3586222 | -
(S)-3-Hydroxytetradecanoyl-CoA hydro-lyase | (S)-3-Hydroxytetradecanoyl-CoA <-> H2O + (2E)-Tetradecenoyl-CoA | cytosol | 4.2.1.74 | NZ_CP016211_1_11580693_11578555 or NZ_CP016211_1_3588339_3586228 | -
rxn07679 | 3-Hydroxy-OPC8-CoA <-> H2O + trans-2-Enoyl-OPC8-CoA | cytosol | 4.2.1.74 | NZ_CP016211_1_11580693_11578555 or NZ_CP016211_1_3588339_3586228 | -
rxn07680 | NAD + 3-Hydroxy-OPC8-CoA <-> H+ + NADH + 3-Oxo-OPC8-CoA | cytosol | 1.1.1.35 | NZ_CP016211_1_11580693_11578555 or NZ_CP016211_1_3588381_3586222 | -
rxn07683 | 3-Hydroxy-OPC6-CoA <-> H2O + trans-2-Enoyl-OPC6-CoA | cytosol | 4.2.1.74 | NZ_CP016211_1_11580693_11578555 or NZ_CP016211_1_3588339_3586228 | -
rxn07684 | NAD + 3-Hydroxy-OPC6-CoA <-> H+ + NADH + 3-Oxo-OPC6-CoA | cytosol | 1.1.1.35 | NZ_CP016211_1_11580693_11578555 or NZ_CP016211_1_3588381_3586222 | -
rxn07687 | 3-Hydroxy-OPC4-CoA <-> H2O + trans-2-Enoyl-OPC4-CoA | cytosol | 4.2.1.74 | NZ_CP016211_1_11580693_11578555 or NZ_CP016211_1_3588339_3586228 | -
rxn07688 | NAD + 3-Hydroxy-OPC4-CoA <-> H+ + NADH + 3-Oxo-OPC4-CoA | cytosol | 1.1.1.35 | NZ_CP016211_1_11580693_11578555 or NZ_CP016211_1_3588381_3586222 | -
3-hydroxy-5-methylhex-4-enoyl-CoA hydro-lyase | H2O + (2E)-5-Methylhexa-2,4-dienoyl-CoA <-> 3-Hydroxy-5-methylhex-4-enoyl-CoA | cytosol | 4.2.1.17 | NZ_CP016211_1_11580693_11578555 or NZ_CP016211_1_3588339_3586228 | -
3-hydroxy-5-methylhex-4-enoyl-CoA:NAD+ oxidoreductase | NAD + 3-Hydroxy-5-methylhex-4-enoyl-CoA <-> H+ + NADH + 5-Methyl-3-oxo-4-hexenoyl-CoA | cytosol | 1.1.1.35 | NZ_CP016211_1_11580693_11578555 or NZ_CP016211_1_3588381_3586222 | -
3-hydroxyacyl-CoA dehydratase (3-hydroxyoctadecanoyl-CoA) | (S)-3-Hydroxyoctadecanoyl-CoA <-> H2O + (2E)-Octadecenoyl-CoA | cytosol | 4.2.1.17 | NZ_CP016211_1_11580693_11578555 or NZ_CP016211_1_3588339_3586228 | -
3-hydroxyacyl-CoA dehydrogenase (3-oxooctadecanoyl-CoA) | NAD + (S)-3-Hydroxyoctadecanoyl-CoA -> H+ + NADH + 3-Oxostearoyl-CoA | cytosol | 1.1.1.35 | NZ_CP016211_1_11580693_11578555 or NZ_CP016211_1_3588381_3586222 | -
Enoyl-CoA hydratase | H+ + H2O + Methacrylyl-CoA <-> 3-Hydroxyisobutyryl-CoA | cytosol | 4.2.1.17 | NZ_CP016211_1_11580693_11578555 or NZ_CP016211_1_3588339_3586228 | -
3-Hydroxy-2-methylpropanoate:NAD+ oxidoreductase | NAD + (2R)-3-hydroxy-2-methylpropanoate <-> H+ + NADH + (2S)-2-methyl-3-oxopropanoate | cytosol | 1.1.1.35 | NZ_CP016211_1_11580693_11578555 or NZ_CP016211_1_3588381_3586222 | -
4-hydroxybutyrate:CoA ligase (AMP-forming) | ATP + CoA + 4-Hydroxybutanoate -> H+ + AMP + PPi + 4-Hydroxybutyryl-CoA | cytosol | 6.2.1.40 | NZ_CP016211_1_13303977_13305518 or NZ_CP016211_1_8438882_8440471 or NZ_CP016211_1_9373393_9375018 | -
ATP:pyruvate,water phosphotransferase | Pyruvate + H2O + ATP -> 3 H+ + Phosphate + AMP + Phosphoenolpyruvate | cytosol | 2.7.9.2 | - | -
phosphate:oxaloacetate carboxy-lyase (adding phosphate;phosphoenolpyruvate-forming) | CO2 + H2O + Phosphoenolpyruvate -> H+ + Phosphate + Oxaloacetate | cytosol | 4.1.1.31 | NZ_CP016211_1_6325109_6322344 | -
pyruvate ferredoxin oxidoreductase | CO2 + H+ + Acetyl-CoA + 2 Reducedferredoxin <-> Pyruvate + CoA + 2 Oxidizedferredoxin | cytosol | 1.2.7.1, 1.2.7.2 | - | -
PDH2 | Pyruvate + 2 H+ + CoA + FMN -> CO2 + Acetyl-CoA + FMNH2 | cytosol | 1.2.7.1, 1.2.7.2 | - | -
2-oxobutanoate:ferredoxin 2-oxidoreductase (CoA-propionylating) | CoA + 2-Oxobutyrate + 2 Oxidizedferredoxin -> CO2 + H+ + Propionyl-CoA + 2 Reducedferredoxin | cytosol | 1.2.7.1, 1.2.7.2 | - | -

Genes: NZ_CP016211_1_11582027_11580825, NZ_CP016211_1_11746248_11747453, NZ_CP016211_1_11976313_11975165, NZ_CP016211_1_12117659_12118888, NZ_CP016211_1_13986125_13987357, NZ_CP016211_1_3589610_3588408, NZ_CP016211_1_3790429_3789248, NZ_CP016211_1_13139502_13138576, NZ_CP016211_1_6325109_6322344, NZ_CP016211_1_10064268_10063198, NZ_CP016211_1_11113102_11111726, NZ_CP016211_1_14365891_14364290, NZ_CP016211_1_1559109_1557739, NZ_CP016211_1_11582027_11580759, NZ_CP016211_1_11746263_11747450, NZ_CP016211_1_11580693_11578555, NZ_CP016211_1_3588381_3586222, NZ_CP016211_1_3588339_3586228, NZ_CP016211_1_10595290_10594667, NZ_CP016211_1_7375714_7374044, NZ_CP016211_1_13303977_13305518, NZ_CP016211_1_8438882_8440471, NZ_CP016211_1_9373393_9375018